Organism: Oryza alta
Source: MapMan bin assignment (PLAZA 5.0)

SWI-B complexes (6):
GWHGAZTO015210, GWHGAZTO016411, GWHGAZTO026801, GWHGAZTO068244, GWHGAZTO076697, GWHGAZTO076730

Plastid nucleoid-associated activities (4):
GWHGAZTO015284, GWHGAZTO024747, GWHGAZTO067156, GWHGAZTO074850

MapMan bin: Chromatin organisation > organelle machinery
Identifier: 12.6
Parent bin: Chromatin organisation
Child terms with annotated genes: Chromatin organisation > organelle machinery > SWI-B chromatin-remodeling complexes (6); Chromatin organisation > organelle machinery > plastid nucleoid-associated activities (4)
